Organism: Spirodela polyrhiza
Source: MapMan bin assignment (MapMan store resource 545)

Genes assigned to this bin (2):
- spipo15g0018700
- spipo21g0001300

MapMan bin: Coenzyme metabolism > tetrapyrrole biosynthesis > heme biosynthesis and modification > heme oxygenase
Identifier: 7.12.5.2
Parent bin: Coenzyme metabolism > tetrapyrrole biosynthesis > heme biosynthesis and modification
